GDP-alpha-D-mannose biosynthesis in Atrichornis clamosus

Class: Nucleotide-sugar biosynthesis. Proteins placed by automatic annotation (unreviewed entries).

Sub-pathway: alpha-D-mannose 1-phosphate from D-fructose 6-phosphate
Step 1 of 2: mannose-6-phosphate isomerase (EC 5.3.1.8). Genes: Mpi (ATRCLA_R07345, A0A852P6R2)
  D-mannose 6-phosphate = D-fructose 6-phosphate [RHEA:12356]
Step 2 of 2: phosphomannomutase (EC 5.4.2.8). Genes: Pmm2 (ATRCLA_R11421, A0A852NR80), Pmm1 (ATRCLA_R10604, A0A852NWG6)
  alpha-D-mannose 1-phosphate = D-mannose 6-phosphate [RHEA:11140]

Not placed at a step:
Other members. Genes: Gmppba (ATRCLA_R12201, A0A852NIU2)
